A KEGG organism pathway
Organism: Sulfurimonas xiamenensis (Prokaryotes > Bacteria > Campylobacterota > Sulfurimonas)
Projected from a reference pathway through KEGG orthologs, so not all of it need apply to this organism.
Only part of this genome's gene assignments is listed here.

## Reaction sequence 1
(1) D-Fructose 6-phosphate => D-Glucosamine 6-phosphate. L-Glutamine + D-Fructose 6-phosphate <=> L-Glutamate + D-Glucosamine 6-phosphate (R00768, EC 2.6.1.16). Catalysed by glutamine---fructose-6-phosphate transaminase (isomerizing): glmS (FJR47_06895).
(2) D-Glucosamine 6-phosphate <=> alpha-D-Glucosamine 1-phosphate. alpha-D-Glucosamine 1-phosphate <=> D-Glucosamine 6-phosphate (R02060, EC 5.4.2.10). Catalysed by phosphoglucosamine mutase: FJR47_09365.
(3) alpha-D-Glucosamine 1-phosphate => N-Acetyl-alpha-D-glucosamine 1-phosphate. Acetyl-CoA + alpha-D-Glucosamine 1-phosphate <=> CoA + N-Acetyl-alpha-D-glucosamine 1-phosphate (R05332, EC 2.3.1.157). Catalysed by bifunctional UDP-N-acetylglucosamine pyrophosphorylase / glucosamine-1-phosphate N-acetyltransferase: glmU (FJR47_05545).
(4) N-Acetyl-alpha-D-glucosamine 1-phosphate => UDP-N-acetyl-alpha-D-glucosamine. UTP + N-Acetyl-alpha-D-glucosamine 1-phosphate <=> Diphosphate + UDP-N-acetyl-alpha-D-glucosamine (R00416, EC 2.7.7.23). Catalysed by bifunctional UDP-N-acetylglucosamine pyrophosphorylase / glucosamine-1-phosphate N-acetyltransferase: glmU.
(5) UDP-N-acetyl-alpha-D-glucosamine => UDP-N-acetyl-3-(1-carboxyvinyl)-D-glucosamine. Phosphoenolpyruvate + UDP-N-acetyl-alpha-D-glucosamine <=> UDP-N-acetyl-3-(1-carboxyvinyl)-D-glucosamine + Orthophosphate (R00660, EC 2.5.1.7). Catalysed by UDP-N-acetylglucosamine 1-carboxyvinyltransferase: murA (FJR47_02330).
(6) UDP-N-acetyl-3-(1-carboxyvinyl)-D-glucosamine => UDP-N-acetylmuramate. UDP-N-acetylmuramate + NAD+ <=> UDP-N-acetyl-3-(1-carboxyvinyl)-D-glucosamine + NADH + H+ (R03191, EC 1.3.1.98). Catalysed by UDP-N-acetylmuramate dehydrogenase: FJR47_09240. Alternatively: UDP-N-acetylmuramate + NADP+ <=> UDP-N-acetyl-3-(1-carboxyvinyl)-D-glucosamine + NADPH + H+ (R03192, EC 1.3.1.98). Catalysed by UDP-N-acetylmuramate dehydrogenase: FJR47_09240.

## Reaction sequence 2
(1) UDP-glucose => UDP-glucuronate. UDP-glucose + H2O + 2 NAD+ <=> UDP-glucuronate + 2 NADH + 2 H+ (R00286, EC 1.1.1.22). Catalysed by UDPglucose 6-dehydrogenase: FJR47_00870.
(2) UDP-glucuronate <=> UDP-D-galacturonate (R01385, EC 5.1.3.6). Catalysed by UDP-glucuronate 4-epimerase: FJR47_00880.

## Reaction sequence 3 (genes listed for only part of it)
(1) 1,6-Anhydro-N-acetyl-beta-muramate => N-Acetylmuramic acid 6-phosphate. ATP + 1,6-Anhydro-N-acetyl-beta-muramate + H2O <=> ADP + N-Acetylmuramic acid 6-phosphate (R12755, EC 2.7.1.170). Catalysed by anhydro-N-acetylmuramic acid kinase: FJR47_09495.
(2) N-Acetylmuramic acid 6-phosphate => N-Acetylmuramate. Reaction R11785.
(3) N-Acetylmuramate => N-Acetylmuramic acid alpha-1-phosphate. N-Acetylmuramate + ATP <=> N-Acetylmuramic acid alpha-1-phosphate + ADP (R11024, EC 2.7.1.221). Catalysed by N-acetylmuramate 1-kinase: FJR47_09500.
(4) N-Acetylmuramic acid alpha-1-phosphate => UDP-N-acetylmuramate. N-Acetylmuramic acid alpha-1-phosphate + UTP <=> UDP-N-acetylmuramate + Diphosphate (R11025, EC 2.7.7.99). Catalysed by N-acetyl-alpha-D-muramate 1-phosphate uridylyltransferase: FJR47_09505.

## Reaction sequence 4 (genes listed for only part of it)
(1) alpha-D-Glucose => alpha-D-Glucose 6-phosphate. Reaction R01786 or R02189.
(2) alpha-D-Glucose 6-phosphate <=> D-Glucose 1-phosphate. D-Glucose 1-phosphate <=> alpha-D-Glucose 6-phosphate (R00959, EC 5.4.2.2). Catalysed by phosphomannomutase / phosphoglucomutase: FJR47_02845.
(3) D-Glucose 1-phosphate <=> UDP-glucose. UTP + D-Glucose 1-phosphate <=> Diphosphate + UDP-glucose (R00289, EC 2.7.7.9). Catalysed by UTP--glucose-1-phosphate uridylyltransferase: galU (FJR47_06865).

## Reaction sequence 5 (genes listed for only part of it)
(1) D-Mannose => D-Mannose 6-phosphate. Reaction R01326.
(2) D-Mannose 6-phosphate <=> D-Mannose 1-phosphate (R01818, EC 5.4.2.8). Catalysed by phosphomannomutase / phosphoglucomutase: FJR47_02845; mannose-1-phosphate guanylyltransferase / phosphomannomutase: FJR47_05350.
(3) D-Mannose 1-phosphate <=> GDP-mannose. GTP + D-Mannose 1-phosphate <=> Diphosphate + GDP-mannose (R00885, EC 2.7.7.13). Catalysed by mannose-1-phosphate guanylyltransferase / phosphomannomutase: FJR47_05350.

## Further reactions
- alpha-D-Galactose 1-phosphate <=> UDP-alpha-D-galactose. UDP-glucose + alpha-D-Galactose 1-phosphate <=> D-Glucose 1-phosphate + UDP-alpha-D-galactose (R00955, EC 2.7.7.12). Catalysed by UDPglucose--hexose-1-phosphate uridylyltransferase: FJR47_05335.
- N-Acetyl-D-glucosamine => N-Acetyl-alpha-D-glucosamine 1-phosphate. N-Acetyl-D-glucosamine + ATP <=> N-Acetyl-alpha-D-glucosamine 1-phosphate + ADP (R08968, EC 2.7.1.162, 2.7.1.-). Catalysed by N-acetylmuramate 1-kinase: FJR47_09500.
- Chitobiose => N-Acetyl-D-glucosamine. Chitobiose + H2O <=> 2 N-Acetyl-D-glucosamine (R00022, EC 3.2.1.52). Catalysed by beta-N-acetylhexosaminidase: FJR47_09485.
- alpha-D-Glucose 6-phosphate <=> beta-D-Fructose 6-phosphate (R02740, EC 5.3.1.9). Catalysed by glucose-6-phosphate isomerase: FJR47_05360, FJR47_06860.
- alpha-D-Glucose 6-phosphate <=> D-Fructose 6-phosphate (R13199, EC 5.3.1.9). Catalysed by glucose-6-phosphate isomerase: FJR47_05360, FJR47_06860.
- D-Glucose 1-phosphate => dTDP-glucose. dTTP + D-Glucose 1-phosphate <=> Diphosphate + dTDP-glucose (R02328, EC 2.7.7.24). Catalysed by glucose-1-phosphate thymidylyltransferase: rfbA (FJR47_00895).

This pathway is Amino sugar and nucleotide sugar metabolism - Sulfurimonas xiamenensis.
KEGG pathway suln00520
Class: Metabolism > Glycan biosynthesis and metabolism

## Modules complete in this genome
- UDP-GlcNAc biosynthesis, prokaryotes, Fru-6P => UDP-GlcNAc (M00909)
- UDP-MurNAc biosynthesis, Fru-6P => UDP-MurNAc (M00995)
- UDP-GlcA/GalA biosynthesis, UDP-Glc => UDP-GlcA => UDP-GalA (M00999)
